Amyotrophic lateral sclerosis (ALS)
Canis familiaris pathway, WikiPathways WP2447
This pathway was inferred from Homo sapiens pathway WP2447.gpml (WP2447_r139972) with a 95.0% conversion rate.
Classified as: disease pathway; amyotrophic lateral sclerosis; neuron; astrocyte; microglial cell

Amyotrophic lateral sclerosis (ALS) is a progressive, lethal, degenerative disorder of motor neurons. The hallmark of this disease is the selective death of motor neurons in the brain and spinal cord, leading to paralysis of voluntary muscles. Mutant superoxide dismutase 1 (SOD1), as seen in some familial ALS (FALS) cases, is unstable, forming aggregates in the motor neuron cytoplasm, axoplasm and mitochondria. Within mitochondria, mutant SOD1 may interfere with the anti-apoptotic function of Bcl-2, affect mitochondrial import by interfering with the translocation machinery (TOM/TIM), and generate toxic free radicals (ROS). Reactive oxygen species (ROS), produced within mitochondria, inhibit the function of EAAT2, the main glial glutamate transporter protein, responsible for most of the reuptake of synaptically released glutamate. Glutamate excess increases intracellular calcium, which enhances oxidative stress and mitochondrial damage. Mutant SOD1 can also trigger oxidative reactions , which can then cause damage through the formation of hydroxyl radicals or via nitration of tyrosine residues on proteins. Nitration may target neurofilament proteins, affecting axonal transport. Collectively, these mechanisms are predicted to disturb cellular homeostasis, ultimately triggering motor neuron death.

Proteins on this pathway have targeted assays available via the CPTAC Assay Portal.

Steps of the pathway (the order is not curated; it follows the arrows of the diagram):
1. APAF1 [motor neuron] leads to CASP9 [motor neuron]
2. CASP9 [motor neuron] leads to CASP3 [motor neuron]
3. CASP3 [motor neuron] leads to Neuron death [motor neuron] (dashed line)
4. NO [astrocyte] leads to NO (dashed line; Translocation)
5. NO leads to NO [motor neuron] (dashed line; Translocation)
6. NO [motor neuron] is converted to ONOO- [motor neuron] (also taking part, side not shown in the drawing: O2- [motor neuron])
7. ONOO- [motor neuron] -- Reactive oxygen species (ROS) [motor neuron]
8. ONOO- [motor neuron] leads to NEFM (NEFH) [motor neuron] (with SOD1 [motor neuron])
9. NEFM (NEFH) [motor neuron] leads to Aggregates [motor neuron] (dashed line)
10. Aggregates [motor neuron] leads to Impairment of axonal transport [motor neuron] (dashed line)
11. Impairment of axonal transport [motor neuron] leads to Neuron death [motor neuron] (dashed line)
12. CASP1 [motor neuron] leads to BID [motor neuron]
13. BID [motor neuron] leads to tBid [mitochondria]
14. tBid [mitochondria] leads to CYTC (CST3) [motor neuron] (promoted by BAX [mitochondria]; inhibited by BCL2 [mitochondria]; dashed line)
15. CYTC (CST3) [motor neuron] leads to CASP9 [motor neuron]
16. SOD1 [motor neuron] leads to Reactive oxygen species (ROS) [motor neuron]
17. SOD1 [motor neuron] leads to Aggregates [motor neuron]
18. SOD1 [motor neuron] inhibits DERL1 [endoplasmic reticulum (er)]
19. Reactive oxygen species (ROS) [motor neuron] is converted to DNA damage [motor neuron] (dashed line)
20. Reactive oxygen species (ROS) [motor neuron] inhibits PPP3CA:PPP3CB:PPP3CC complex (inhibited by SOD1 [motor neuron])
21. Reactive oxygen species (ROS) [motor neuron] inhibits SLC1A2 [astrocyte]
22. DNA damage [motor neuron] is converted to TP53 [motor neuron]
23. TP53 [motor neuron] leads to Neuron death [motor neuron] (dashed line)
24. Aggregates [motor neuron] inhibits BCL2 [mitochondria]
25. Aggregates [motor neuron] leads to Disturbance of mitochondrial respiration [mitochondria] (dashed line)
26. Aggregates [motor neuron] inhibits TOMM40 [mitochondria]
27. Aggregates [motor neuron] inhibits [Proteasome] [motor neuron]
28. Disturbance of mitochondrial respiration [mitochondria] leads to ATP depletion Fall in mitochondrial membrane potential [mitochondria] (dashed line)
29. ATP depletion Fall in mitochondrial membrane potential [mitochondria] leads to Low Ca²⁺ buffering capacity [mitochondria] (dashed line)
30. ATP depletion Fall in mitochondrial membrane potential [mitochondria] leads to Neuron death [motor neuron] (dashed line)
31. [Proteasome] [motor neuron] leads to Ubiquitin proteosome dysfunction [motor neuron] (dashed line)
32. Ubiquitin proteosome dysfunction [motor neuron] leads to Neuron death [motor neuron] (dashed line)
33. DERL1 [endoplasmic reticulum (er)] is converted to Accumulation of misfolded proteins [endoplasmic reticulum (er)] (dashed line)
34. Accumulation of misfolded proteins [endoplasmic reticulum (er)] is converted to ER stress [endoplasmic reticulum (er)] (dashed line)
35. ER stress [endoplasmic reticulum (er)] leads to CASP12 [endoplasmic reticulum (er)] (dashed line)
36. ER stress [endoplasmic reticulum (er)] leads to MAP3K5 [endoplasmic reticulum (er)] (dashed line)
37. CASP12 [endoplasmic reticulum (er)] leads to Neuron death [motor neuron] (dashed line)
38. MAP3K5 [endoplasmic reticulum (er)] leads to Neuron death [motor neuron] (dashed line)
39. Low Ca²⁺ buffering capacity (Ca²⁺) leads to Ca²⁺ [motor neuron] (dashed line)
40. Ca²⁺ [motor neuron] leads to Increased ROS [mitochondria] (dashed line)
41. Ca²⁺ [motor neuron] leads to Ca²⁺ [endoplasmic reticulum (er)] (dashed line)
42. Ca²⁺ [motor neuron] leads to NOS1 [motor neuron] (dashed line)
43. Increased ROS [mitochondria] leads to Reactive oxygen species (ROS) [motor neuron] (dashed line)
44. Ca²⁺ [endoplasmic reticulum (er)] leads to Increased ROS [mitochondria] (dashed line)
45. L-Glutamic acid [presynaptic neuron] is converted to L-Glutamic acid (dashed line)
46. L-Glutamic acid leads to L-Glutamic acid [astrocyte] (with SLC1A2 [astrocyte])
47. L-Glutamic acid leads to Ca²⁺ [motor neuron] (with GRIA1)
48. TNF [microglial cell] leads to TNF (dashed line)
49. TNF leads to DAXX [motor neuron] (with TNFR (TNFRSF1A))
50. DAXX [motor neuron] leads to MAP3K5 [motor neuron]
51. MAP3K5 [motor neuron] -- MAPK14 [motor neuron] (with MAP2K6:MKK3 (MAP2K2) complex)
52. MAPK14 [motor neuron] leads to DNA [nucleus] (dashed line)
53. MAPK14 [motor neuron] leads to NEFL [motor neuron]
54. DNA [nucleus] leads to NOS1 [motor neuron]
55. L-Arginine [motor neuron] is converted to NO [motor neuron] (catalysed by NOS1 [motor neuron])
56. NO [microglial cell] leads to NO (dashed line)
57. NO leads to NO [motor neuron] (dashed line)
58. NEFH [motor neuron] -- PRPH [motor neuron]
59. Mitochondria [motor neuron] leads to O2- [motor neuron] (dashed line)
60. O2- [motor neuron] -- Reactive oxygen species (ROS) [motor neuron]
61. O2- [motor neuron] leads to H₂O₂ [motor neuron] (with SOD1 [motor neuron])
62. H₂O₂ [motor neuron] leads to OH [motor neuron] (with SOD1 [motor neuron])
63. H₂O₂ [motor neuron] leads to H₂O [motor neuron] (catalysed by GPX1 [motor neuron])
64. OH [motor neuron] -- Reactive oxygen species (ROS) [motor neuron]
65. OH [motor neuron] leads to NEFM (NEFH) [motor neuron]
66. ALS2 [motor neuron] leads to RAB5A [motor neuron]
67. ALS2 [motor neuron] -- RAC1 [motor neuron]
68. RAB5A [motor neuron] leads to Abnormal Rab5 dependent endycytosis? [motor neuron] (dashed line)
69. Cu [motor neuron] leads to SOD1 [motor neuron] (with CCS [motor neuron])

Also drawn, without a connecting line: BAD [motor neuron]; BCL2L1 [mitochondria]; CAT [motor neuron]

Gene products (36): PPP3CA, MAPK14, NOS1, CST3, PPP3CB, RAB5A, MAP2K6, NEFH, ALS2, TNF, CAT, MAP2K2, RAC1, PPP3CC, CCS, GPX1, DAXX, MAP3K5, NEFL, PRPH, SLC1A2, TP53, APAF1, CASP3, CASP9, DERL1, BID, SOD1, TOMM40, BCL2, BCL2L1, BAX, BAD, CASP12, TNFRSF1A, GRIA1

Small molecules: H₂O₂ (HMDB0003125), Cu (HMDB0000657), NO (HMDB0003378), H₂O (HMDB0002111), Reactive oxygen species (ROS) (CHEBI:26523), OH (HMDB0001039), O2- (HMDB0002168), Ca²⁺ (HMDB0000464), L-Arginine (HMDB0000517), ONOO- (HMDB0002179), L-Glutamic acid (HMDB0000148), Ca²⁺ (KEGG Compound C00076)

Linked pathways: p53 signaling pathway; Apoptosis; Synaptic transmission, glutamatergic; Proteasome; MAPK signaling pathway
Diagram labels: Activation; Reduced expression; Increased expression; Astrocyte; Mitochondrial dysfunction; Mitochondria; Increase in cytosolic Ca²⁺; Motor neuron; Endoplasmic reticulum (ER); Presynaptic neuron; Elevated glutamate levels; Microglial cell; Neurofilament damage
References:
- Flomen R et al. (2011) Increased RNA editing in EAAT2 pre-mRNA from amyotrophic lateral sclerosis patients: involvement of a cryptic polyadenylation site. Neurosci Lett. PMID 21569822